Organism: Phtheirospermum japonicum. Proteins placed by automatic annotation (unreviewed entries).

Member: glutamate synthase (NADH) (EC 1.4.1.14). Genes: PHJA_000252500 (A0A830B5U2)
  2 L-glutamate + NAD(+) = L-glutamine + 2-oxoglutarate + NADH + H(+) [RHEA:13753]
Other members. Genes: PHJA_000225100 (A0A830B729)

Pathway: nitrogen metabolism (energy metabolism) in Phtheirospermum japonicum.
